Cell cycle organisation > mitosis and meiosis > meiotic recombination > meiotic crossover > class II interference-insensitive crossover pathway > MUS81-dependent pathway > MUS81-EME1 Holliday junction cleavage heterodimer > component MUS81
Lactuca sativa, MapMan bin assignment (PLAZA 5.0)

Identifier: 13.3.5.5.2.1.1.1
Parent bin: Cell cycle organisation > mitosis and meiosis > meiotic recombination > meiotic crossover > class II interference-insensitive crossover pathway > MUS81-dependent pathway > MUS81-EME1 Holliday junction cleavage heterodimer

Genes assigned to this bin (1):
- Lsat_1_v5_gn_9_47141
